A KEGG organism pathway
Organism: Alteromonas ulvae (Prokaryotes > Bacteria > other Gammaproteobacteria > Alteromonas)
The steps and any description are KEGG's general ones. This genome's genes are matched to them by orthology.
Only part of this genome's gene assignments is listed here.

[Reactions]
  UDP-glucose <=> UDP-glucuronate. UDP-glucose + H2O + 2 NAD+ <=> UDP-glucuronate + 2 NADH + 2 H+ (R00286, EC 1.1.1.22). Catalysed by UDPglucose 6-dehydrogenase: ACOJR9_16510.
  D-Glucuronate <=> L-Gulonate. L-Gulonate + NADP+ <=> D-Glucuronate + NADPH + H+ (R01481, EC 1.1.1.2). Catalysed by alcohol dehydrogenase (NADP+): ACOJR9_00910.
  D-Glucose 1-phosphate => UDP-glucose. UTP + D-Glucose 1-phosphate <=> Diphosphate + UDP-glucose (R00289, EC 2.7.7.9). Catalysed by UTP--glucose-1-phosphate uridylyltransferase: galU (ACOJR9_04685).
  D-Ribulose 5-phosphate <=> D-Xylulose 5-phosphate (R01529, EC 5.1.3.1). Catalysed by ribulose-phosphate 3-epimerase: rpe (ACOJR9_02030).

The pathway described above: Pentose and glucuronate interconversions - Alteromonas ulvae
KEGG pathway auv00040
Class: Metabolism > Carbohydrate metabolism
